Organism: Centropus unirufus. Proteins placed by automatic annotation (unreviewed entries).

Sub-pathway: selenocysteinyl-tRNA(Sec) from L-seryl-tRNA(Sec) (archaeal/eukaryal route)
Step 2 of 2: O-phospho-L-seryl-tRNA(Sec):L-selenocysteinyl-tRNA synthase (EC 2.9.1.2). Genes: Sepsecs (CENUNI_R10296, A0A7K4ZB34)
  O-phospho-L-seryl-tRNA(Sec) + selenophosphate + H2O = L-selenocysteinyl-tRNA(Sec) + 2 phosphate [RHEA:25041]

Pathway: selenocysteinyl-tRNA(Sec) biosynthesis (aminoacyl-trna biosynthesis) in Centropus unirufus.
